Phosphatidylethanolamine biosynthesis in Pseudomonas kribbensis

Class: Phospholipid metabolism. Proteins placed by automatic annotation (unreviewed entries).

Sub-pathway: phosphatidylethanolamine from CDP-diacylglycerol
Step 2 of 2: phosphatidylserine decarboxylase (EC 4.1.1.65). Genes: psd (DLD99_02850, A0A345RJI3)
  a 1,2-diacyl-sn-glycero-3-phospho-L-serine + H(+) = a 1,2-diacyl-sn-glycero-3-phosphoethanolamine + CO2 [RHEA:20828]
